Metabolic network rhea_THEMA of Thermotoga maritima (strain ATCC 43589 / DSM 3109 / JCM 10099 / NBRC 100826 / MSB8): one group of reactions.

- glutamate 5-kinase: ADP + L-glutamyl 5-phosphate <=> ATP + L-glutamate [generic compartment 1]. Genes: TM_0294
- glycerate 2-kinase: ADP + H(+) + (2R)-2-phosphoglycerate <=> (R)-glycerate + ATP [generic compartment 1]. Genes: THEMA_06355
- homoserine kinase: ADP + O-phospho-L-homoserine + H(+) <=> ATP + L-homoserine [generic compartment 1]. Genes: TM_0545
- NAD(+) kinase: ADP + NADP(+) + H(+) <=> NAD(+) + ATP [generic compartment 1]. Genes: NADK
- phosphooxymethylpyrimidine kinase: 4-amino-2-methyl-5-(diphosphooxymethyl)pyrimidine + ADP <=> 4-amino-2-methyl-5-(phosphooxymethyl)pyrimidine + ATP [generic compartment 1]. Genes: TM_0790
- pantothenate kinase: ADP + H(+) + (R)-4'-phosphopantothenate <=> ATP + (R)-pantothenate [generic compartment 1]. Genes: TM_0883
- pyruvate kinase: ADP + H(+) + phosphoenolpyruvate <=> ATP + pyruvate [generic compartment 1]. Genes: TM_0208
- shikimate kinase: ADP + 3-phosphoshikimate + H(+) <=> ATP + shikimate [generic compartment 1]. Genes: TM_0348
- thymidine kinase: ADP + H(+) + dTMP <=> ATP + thymidine [generic compartment 1]. Genes: TM_0401
- diadenylate cyclase: 3',3'-c-di-AMP + 2 diphosphate <=> 2 ATP [generic compartment 1]. Genes: TM_0200
- 4-(cytidine 5'-diphospho)-2-C-methyl-D-erythritol kinase: ADP + 4-CDP-2-C-methyl-D-erythritol 2-phosphate + H(+) <=> ATP + 4-CDP-2-C-methyl-D-erythritol [generic compartment 1]. Genes: TM_1383
- 2-C-methyl-D-erythritol 4-phosphate cytidylyltransferase: CTP + H(+) + 2-C-methyl-D-erythritol 4-phosphate <=> diphosphate + 4-CDP-2-C-methyl-D-erythritol [generic compartment 1]. Genes: TM_1393
- holo-[acyl-carrier-protein] synthase: holo-[ACP] + adenosine 3',5'-bisphosphate <=> apo-[ACP] + CoA [generic compartment 1]. Genes: TM_0692
- phosphatidate cytidylyltransferase: CTP + a 1,2-diacyl-sn-glycero-3-phosphate <=> diphosphate + a CDP-1,2-diacyl-sn-glycerol [generic compartment 1]. Genes: TM_1397
- DNA-directed RNA polymerase: RNA(n) + a ribonucleoside 5'-triphosphate <=> diphosphate + RNA(n+1) [generic compartment 1]. Genes: TM_1472 or TM_0458 or TM_0459 or TM_1688
- polyribonucleotide nucleotidyltransferase: RNA(n) + a ribonucleoside 5'-diphosphate <=> RNA(n+1) + phosphate [generic compartment 1]. Genes: TM_1345
- DNA-directed DNA polymerase: diphosphate + DNA(n+1) <=> DNA(n) + a 2'-deoxyribonucleoside 5'-triphosphate [generic compartment 1]. Genes: TM_0461 or TM_0576
- guanylate kinase: GMP + ATP <=> GDP + ADP [generic compartment 1]. Genes: TM_1689
- hydroxymethylpyrimidine kinase: 4-amino-2-methyl-5-(phosphooxymethyl)pyrimidine + ADP + H(+) <=> 4-amino-5-hydroxymethyl-2-methylpyrimidine + ATP [generic compartment 1]. Genes: TM_0790
- nicotinate-nucleotide adenylyltransferase: deamido-NAD(+) + diphosphate <=> nicotinate beta-D-ribonucleotide + ATP + H(+) [generic compartment 1]. Genes: TM_0097
- UMP kinase: UDP + ADP <=> UMP + ATP [generic compartment 1]. Genes: TM_1604
- ribose-phosphate diphosphokinase: alpha-D-ribofuranose 5-phosphate + ATP <=> 5-phospho-alpha-D-ribose 1-diphosphate + AMP + 3 H(+) [generic compartment 1]. Genes: TM_1628
- pantetheine-phosphate adenylyltransferase: 3'-dephospho-CoA + diphosphate <=> ATP + H(+) + (R)-4'-phosphopantetheine [generic compartment 1]. Genes: TM_0741
- (d)CMP kinase: CDP + ADP <=> CMP + ATP [generic compartment 1]. Genes: TM_1443
- dephospho-CoA kinase: 3'-dephospho-CoA + ATP <=> ADP + CoA + H(+) [generic compartment 1]. Genes: TM_1387
- phosphoglycerate kinase: (2R)-3-phospho-glyceroyl phosphate + ADP <=> ATP + (2R)-3-phosphoglycerate [generic compartment 1]. Genes: TM_0689
- glycerol kinase: ADP + sn-glycerol 3-phosphate + H(+) <=> ATP + glycerol [generic compartment 1]. Genes: TM_0952 or TM_1430
- UDP-N-acetylglucosamine diphosphorylase: UTP + N-acetyl-alpha-D-glucosamine 1-phosphate + H(+) <=> diphosphate + UDP-N-acetyl-alpha-D-glucosamine [generic compartment 1]. Genes: TM_1629
- diphosphate--fructose-6-phosphate 1-phosphotransferase: beta-D-fructose 6-phosphate + diphosphate <=> beta-D-fructose 1,6-bisphosphate + H(+) + phosphate [generic compartment 1]. Genes: THEMA_03280
- phospho-N-acetylmuramoyl-pentapeptide-transferase: UMP + di-trans,octa-cis-undecaprenyl diphospho-N-acetyl-alpha-D-muramoyl-L-alanyl-D-glutamyl-meso-2,6-diaminopimeloyl-D-alanyl-D-alanine <=> di-trans,octa-cis-undecaprenyl phosphate + UDP-N-acetyl-alpha-D-muramoyl-L-alanyl-gamma-D-glutamyl-meso-2,6-diaminopimeloyl-D-alanyl-D-alanine [generic compartment 1]. Genes: TM_0235
- UDP-N-acetylglucosamine--undecaprenyl-phosphate N-acetylglucosaminephosphotransferase: N-acetyl-alpha-D-glucosaminyl-di-trans,octa-cis-undecaprenyl diphosphate + UMP <=> UDP-N-acetyl-alpha-D-glucosamine + di-trans,octa-cis-undecaprenyl phosphate [generic compartment 1]. Genes: TM_1549
- glucose-1-phosphate adenylyltransferase: diphosphate + ADP-alpha-D-glucose <=> alpha-D-glucose 1-phosphate + ATP + H(+) [generic compartment 1]. Genes: TM_0240
- 6-phosphofructokinase: beta-D-fructose 6-phosphate + ATP <=> ADP + beta-D-fructose 1,6-bisphosphate + H(+) [generic compartment 1]. Genes: TM_0209
- UDP-glucose--hexose-1-phosphate uridylyltransferase: UDP-alpha-D-galactose + alpha-D-glucose 1-phosphate <=> UDP-alpha-D-glucose + alpha-D-galactose 1-phosphate [generic compartment 1]. Genes: TM_1191
- glucokinase: ADP + D-glucose 6-phosphate + H(+) <=> D-glucose + ATP [generic compartment 1]. Genes: TM_1469
- galactokinase: ADP + alpha-D-galactose 1-phosphate + H(+) <=> alpha-D-galactose + ATP [generic compartment 1]. Genes: TM_1190
- acetylglutamate kinase: ADP + N-acetyl-L-glutamyl 5-phosphate <=> ATP + N-acetyl-L-glutamate [generic compartment 1]. Genes: TM_1784
- acetate kinase: ADP + acetyl phosphate <=> ATP + acetate [generic compartment 1]. Genes: TM_0274
- adenylate kinase: 2 ADP <=> AMP + ATP [generic compartment 1]. Genes: TM_1479
- butyrate kinase: ADP + butanoyl phosphate <=> ATP + butanoate [generic compartment 1]. Genes: TM_1754 or TM_1756
- (d)CMP kinase: ADP + dCDP <=> ATP + dCMP [generic compartment 1]. Genes: TM_1443
- dTMP kinase: ADP + dTDP <=> ATP + dTMP [generic compartment 1]. Genes: TM_1099

Group: Transferases: transferring phosphorus-containing groups (EC 2.7)
